Organism: Zea mays
Source: PlantRegMap
Method: promoter scan with the factor's binding motif, no further support

Genes with the motif in their promoter (760):
AC148167.6_FG001, AC177833.2_FG001, AC183888.4_FG006, AC185265.3_FG003, AC185443.3_FG004, AC186164.3_FG001, AC186583.3_FG004, AC187903.3_FG004, AC192367.2_FG002, AC194022.3_FG013, AC194180.3_FG004, AC194856.3_FG002, AC194856.3_FG007, AC195351.3_FG003, AC196025.3_FG012, AC196105.3_FG002, AC196206.3_FG007, AC197265.3_FG005, AC199571.3_FG003, AC200495.3_FG001, AC203208.4_FG001, AC203392.3_FG004, AC203841.3_FG009, AC204292.4_FG002, AC204311.4_FG004,
AC204710.4_FG003, AC205057.3_FG004, AC205175.3_FG002, AC205591.4_FG006, AC206031.3_FG007, AC206223.3_FG004, AC208564.3_FG004, AC209208.3_FG005, AC209819.3_FG010, AC209858.4_FG002, AC210828.3_FG007, AC211347.4_FG006, AC211588.3_FG002, AC211589.3_FG003, AC212449.4_FG007, AC213463.3_FG004, AC214119.3_FG009, AC214445.2_FG002, AC214841.3_FG009, AC215201.3_FG005, AC215605.2_FG003, AC216251.3_FG001, AC217293.3_FG005, AC217896.2_FG001, AC225363.3_FG004,
AC226545.2_FG003, AC230023.2_FG006, AC231604.1_FG001, AC233916.1_FG002, AC233952.1_FG004, AC234166.1_FG002, GRMZM2G000231, GRMZM2G000278, GRMZM2G000353, GRMZM2G000973, GRMZM2G001304, GRMZM2G001405, GRMZM2G002879, GRMZM2G002932, GRMZM2G003307, GRMZM2G003385, GRMZM2G003538, GRMZM2G003679, GRMZM2G004110, GRMZM2G004163, GRMZM2G004259, GRMZM2G004455, GRMZM2G004736, GRMZM2G004784, GRMZM2G004856,
GRMZM2G005112, GRMZM2G005540, GRMZM2G005771, GRMZM2G005887, GRMZM2G006377, GRMZM2G006565, GRMZM2G006762, GRMZM2G006780, GRMZM2G007021, GRMZM2G007324, GRMZM2G007385, GRMZM2G008865, GRMZM2G009080, GRMZM2G009323, GRMZM2G009703, GRMZM2G009715, GRMZM2G009854, GRMZM2G010056, GRMZM2G010328, GRMZM2G010490, GRMZM2G011070, GRMZM2G011559, GRMZM2G011588, GRMZM2G011862, GRMZM2G012088,
GRMZM2G012761, GRMZM2G013079, GRMZM2G013625, GRMZM2G013677, GRMZM2G014676, GRMZM2G014914, GRMZM2G015872, GRMZM2G016168, GRMZM2G016817, GRMZM2G016930, GRMZM2G016958, GRMZM2G017054, GRMZM2G017113, GRMZM2G017334, GRMZM2G017923, GRMZM2G018108, GRMZM2G018697, GRMZM2G018837, GRMZM2G019434, GRMZM2G019695, GRMZM2G020002, GRMZM2G020242, GRMZM2G020657, GRMZM2G020766, GRMZM2G021410,
GRMZM2G021560, GRMZM2G022248, GRMZM2G022269, GRMZM2G022538, GRMZM2G023152, GRMZM2G023813, GRMZM2G024180, GRMZM2G024231, GRMZM2G024808, GRMZM2G024933, GRMZM2G025248, GRMZM2G026043, GRMZM2G027041, GRMZM2G028594, GRMZM2G029262, GRMZM2G029270, GRMZM2G029307, GRMZM2G029716, GRMZM2G030341, GRMZM2G030436, GRMZM2G031568, GRMZM2G031733, GRMZM2G032110, GRMZM2G033179, GRMZM2G033576,
GRMZM2G034052, GRMZM2G034534, GRMZM2G034862, GRMZM2G035726, GRMZM2G038338, GRMZM2G038485, GRMZM2G039011, GRMZM2G039246, GRMZM2G039419, GRMZM2G040090, GRMZM2G041055, GRMZM2G041404, GRMZM2G041633, GRMZM2G042040, GRMZM2G042438, GRMZM2G042865, GRMZM2G042981, GRMZM2G043470, GRMZM2G043501, GRMZM2G044077, GRMZM2G044236, GRMZM2G044442, GRMZM2G044495, GRMZM2G044503, GRMZM2G044740,
GRMZM2G044867, GRMZM2G046392, GRMZM2G046529, GRMZM2G046601, GRMZM2G046676, GRMZM2G047219, GRMZM2G047431, GRMZM2G047774, GRMZM2G047800, GRMZM2G048257, GRMZM2G049025, GRMZM2G049785, GRMZM2G052339, GRMZM2G053299, GRMZM2G054050, GRMZM2G054663, GRMZM2G055331, GRMZM2G055446, GRMZM2G055698, GRMZM2G056407, GRMZM2G056582, GRMZM2G056598, GRMZM2G056606, GRMZM2G056750, GRMZM2G057113,
GRMZM2G057329, GRMZM2G057408, GRMZM2G057852, GRMZM2G058404, GRMZM2G058573, GRMZM2G058754, GRMZM2G059132, GRMZM2G059165, GRMZM2G059825, GRMZM2G060355, GRMZM2G060712, GRMZM2G061718, GRMZM2G061766, GRMZM2G063188, GRMZM2G063737, GRMZM2G063864, GRMZM2G064168, GRMZM2G064174, GRMZM2G064799, GRMZM2G064873, GRMZM2G065171, GRMZM2G065478, GRMZM2G066051, GRMZM2G066169, GRMZM2G066388,
GRMZM2G066496, GRMZM2G066615, GRMZM2G066961, GRMZM2G067158, GRMZM2G067485, GRMZM2G067511, GRMZM2G067964, GRMZM2G068328, GRMZM2G068398, GRMZM2G068778, GRMZM2G069018, GRMZM2G069024, GRMZM2G069264, GRMZM2G071339, GRMZM2G071390, GRMZM2G071768, GRMZM2G071771, GRMZM2G071844, GRMZM2G071959, GRMZM2G072117, GRMZM2G072586, GRMZM2G072855, GRMZM2G073077, GRMZM2G073351, GRMZM2G075680,
GRMZM2G076029, GRMZM2G077250, GRMZM2G078246, GRMZM2G078946, GRMZM2G079891, GRMZM2G080519, GRMZM2G080549, GRMZM2G082529, GRMZM2G082538, GRMZM2G082612, GRMZM2G082780, GRMZM2G082809, GRMZM2G082974, GRMZM2G083301, GRMZM2G083382, GRMZM2G083717, GRMZM2G083783, GRMZM2G084547, GRMZM2G084716, GRMZM2G084802, GRMZM2G085249, GRMZM2G085303, GRMZM2G085504, GRMZM2G085705, GRMZM2G085924,
GRMZM2G086052, GRMZM2G087451, GRMZM2G087724, GRMZM2G088601, GRMZM2G088753, GRMZM2G089149, GRMZM2G089484, GRMZM2G089553, GRMZM2G090689, GRMZM2G091151, GRMZM2G091285, GRMZM2G091635, GRMZM2G091916, GRMZM2G092244, GRMZM2G093038, GRMZM2G093195, GRMZM2G093217, GRMZM2G093312, GRMZM2G093716, GRMZM2G094352, GRMZM2G094452, GRMZM2G095124, GRMZM2G095164, GRMZM2G095510, GRMZM2G095595,
GRMZM2G095670, GRMZM2G097404, GRMZM2G097410, GRMZM2G097739, GRMZM2G097967, GRMZM2G098596, GRMZM2G098797, GRMZM2G098900, GRMZM2G099522, GRMZM2G099529, GRMZM2G099577, GRMZM2G099619, GRMZM2G099657, GRMZM2G101125, GRMZM2G101287, GRMZM2G102167, GRMZM2G102216, GRMZM2G102550, GRMZM2G102598, GRMZM2G102601, GRMZM2G102923, GRMZM2G103078, GRMZM2G104529, GRMZM2G104613, GRMZM2G105005,
GRMZM2G105019, GRMZM2G105192, GRMZM2G105791, GRMZM2G105996, GRMZM2G106526, GRMZM2G108316, GRMZM2G108463, GRMZM2G108773, GRMZM2G108949, GRMZM2G110066, GRMZM2G110286, GRMZM2G110299, GRMZM2G111123, GRMZM2G111238, GRMZM2G111611, GRMZM2G111672, GRMZM2G111782, GRMZM2G111872, GRMZM2G112172, GRMZM2G112228, GRMZM2G112596, GRMZM2G112855, GRMZM2G113569, GRMZM2G113619, GRMZM2G113848,
GRMZM2G114126, GRMZM2G114503, GRMZM2G114820, GRMZM2G115065, GRMZM2G115564, GRMZM2G116638, GRMZM2G116675, GRMZM2G116704, GRMZM2G116919, GRMZM2G117930, GRMZM2G118363, GRMZM2G119359, GRMZM2G119623, GRMZM2G119705, GRMZM2G120362, GRMZM2G120579, GRMZM2G121360, GRMZM2G121631, GRMZM2G121937, GRMZM2G122362, GRMZM2G123065, GRMZM2G123362, GRMZM2G123371, GRMZM2G123461, GRMZM2G123815,
GRMZM2G123818, GRMZM2G124053, GRMZM2G124078, GRMZM2G124739, GRMZM2G125784, GRMZM2G125813, GRMZM2G126235, GRMZM2G126603, GRMZM2G127143, GRMZM2G127984, GRMZM2G128256, GRMZM2G128358, GRMZM2G128616, GRMZM2G128740, GRMZM2G129208, GRMZM2G130224, GRMZM2G130746, GRMZM2G131324, GRMZM2G131853, GRMZM2G132804, GRMZM2G133006, GRMZM2G134045, GRMZM2G134156, GRMZM2G134162, GRMZM2G134597,
GRMZM2G135513, GRMZM2G135713, GRMZM2G135927, GRMZM2G136341, GRMZM2G137348, GRMZM2G137479, GRMZM2G137498, GRMZM2G137518, GRMZM2G138259, GRMZM2G138398, GRMZM2G138511, GRMZM2G139406, GRMZM2G139434, GRMZM2G139522, GRMZM2G140160, GRMZM2G140994, GRMZM2G141325, GRMZM2G141382, GRMZM2G141975, GRMZM2G142413, GRMZM2G142660, GRMZM2G142777, GRMZM2G143213, GRMZM2G143330, GRMZM2G143530,
GRMZM2G143591, GRMZM2G143669, GRMZM2G144097, GRMZM2G145175, GRMZM2G145968, GRMZM2G147362, GRMZM2G147402, GRMZM2G147608, GRMZM2G149619, GRMZM2G149865, GRMZM2G150153, GRMZM2G150209, GRMZM2G150932, GRMZM2G152463, GRMZM2G152889, GRMZM2G153144, GRMZM2G153615, GRMZM2G153760, GRMZM2G153969, GRMZM2G153991, GRMZM2G154489, GRMZM2G154565, GRMZM2G155002, GRMZM2G156599, GRMZM2G156800,
GRMZM2G157580, GRMZM2G158034, GRMZM2G158378, GRMZM2G158555, GRMZM2G158679, GRMZM2G159149, GRMZM2G159935, GRMZM2G160314, GRMZM2G160664, GRMZM2G160996, GRMZM2G161493, GRMZM2G162182, GRMZM2G162374, GRMZM2G162382, GRMZM2G162623, GRMZM2G163407, GRMZM2G164036, GRMZM2G164099, GRMZM2G165082, GRMZM2G165195, GRMZM2G165945, GRMZM2G166738, GRMZM2G166837, GRMZM2G167347, GRMZM2G168196,
GRMZM2G168476, GRMZM2G168795, GRMZM2G169200, GRMZM2G169486, GRMZM2G169571, GRMZM2G171028, GRMZM2G171031, GRMZM2G171400, GRMZM2G171469, GRMZM2G171488, GRMZM2G171677, GRMZM2G172244, GRMZM2G172357, GRMZM2G172369, GRMZM2G172491, GRMZM2G173729, GRMZM2G173874, GRMZM2G174284, GRMZM2G174427, GRMZM2G174537, GRMZM2G174585, GRMZM2G174644, GRMZM2G174673, GRMZM2G176042, GRMZM2G176358,
GRMZM2G176523, GRMZM2G177026, GRMZM2G177490, GRMZM2G177914, GRMZM2G178005, GRMZM2G178239, GRMZM2G178616, GRMZM2G178859, GRMZM2G179301, GRMZM2G179518, GRMZM2G179610, GRMZM2G179910, GRMZM2G180639, GRMZM2G181533, GRMZM2G300812, GRMZM2G301877, GRMZM2G302259, GRMZM2G303463, GRMZM2G304212, GRMZM2G305154, GRMZM2G306376, GRMZM2G309073, GRMZM2G309126, GRMZM2G310261, GRMZM2G312429,
GRMZM2G313643, GRMZM2G314679, GRMZM2G316106, GRMZM2G317085, GRMZM2G317853, GRMZM2G318220, GRMZM2G319187, GRMZM2G320152, GRMZM2G320307, GRMZM2G320521, GRMZM2G321020, GRMZM2G322506, GRMZM2G322874, GRMZM2G324669, GRMZM2G325221, GRMZM2G325786, GRMZM2G326111, GRMZM2G327263, GRMZM2G330229, GRMZM2G330424, GRMZM2G331522, GRMZM2G331524, GRMZM2G332705, GRMZM2G333775, GRMZM2G335948,
GRMZM2G338696, GRMZM2G341036, GRMZM2G341959, GRMZM2G345725, GRMZM2G346693, GRMZM2G348205, GRMZM2G348301, GRMZM2G349988, GRMZM2G350171, GRMZM2G354013, GRMZM2G358991, GRMZM2G359116, GRMZM2G359314, GRMZM2G360387, GRMZM2G361652, GRMZM2G365774, GRMZM2G366373, GRMZM2G367008, GRMZM2G367898, GRMZM2G370357, GRMZM2G370405, GRMZM2G373247, GRMZM2G373536, GRMZM2G374779, GRMZM2G377311,
GRMZM2G377600, GRMZM2G378130, GRMZM2G379167, GRMZM2G379656, GRMZM2G381059, GRMZM2G381766, GRMZM2G383093, GRMZM2G383210, GRMZM2G384439, GRMZM2G385338, GRMZM2G386171, GRMZM2G386998, GRMZM2G391364, GRMZM2G391936, GRMZM2G392076, GRMZM2G392168, GRMZM2G392794, GRMZM2G392885, GRMZM2G392971, GRMZM2G395375, GRMZM2G397765, GRMZM2G397788, GRMZM2G400129, GRMZM2G401147, GRMZM2G404682,
GRMZM2G405203, GRMZM2G406165, GRMZM2G407279, GRMZM2G407650, GRMZM2G407783, GRMZM2G409934, GRMZM2G410033, GRMZM2G410479, GRMZM2G411536, GRMZM2G411569, GRMZM2G412577, GRMZM2G412888, GRMZM2G414639, GRMZM2G416701, GRMZM2G416887, GRMZM2G418365, GRMZM2G420571, GRMZM2G423898, GRMZM2G426917, GRMZM2G428386, GRMZM2G428835, GRMZM2G429039, GRMZM2G429169, GRMZM2G431691, GRMZM2G432642,
GRMZM2G434462, GRMZM2G436785, GRMZM2G437113, GRMZM2G439246, GRMZM2G442265, GRMZM2G443939, GRMZM2G444029, GRMZM2G445942, GRMZM2G446999, GRMZM2G448332, GRMZM2G449179, GRMZM2G449843, GRMZM2G450717, GRMZM2G452935, GRMZM2G453845, GRMZM2G454550, GRMZM2G454822, GRMZM2G455889, GRMZM2G456487, GRMZM2G457118, GRMZM2G460035, GRMZM2G460542, GRMZM2G461569, GRMZM2G462639, GRMZM2G468428,
GRMZM2G468657, GRMZM2G472372, GRMZM2G472827, GRMZM2G473001, GRMZM2G474525, GRMZM2G476655, GRMZM2G478714, GRMZM2G481222, GRMZM2G481452, GRMZM2G481799, GRMZM2G493549, GRMZM2G517075, GRMZM2G534288, GRMZM2G549568, GRMZM2G573052, GRMZM2G573867, GRMZM2G577369, GRMZM2G700011, GRMZM2G700267, GRMZM2G700321, GRMZM2G700614, GRMZM2G700972, GRMZM2G701574, GRMZM2G701738, GRMZM2G702305,
GRMZM2G702755, GRMZM2G702767, GRMZM2G703242, GRMZM2G703602, GRMZM2G703651, GRMZM2G704475, GRMZM5G800286, GRMZM5G802403, GRMZM5G804658, GRMZM5G805389, GRMZM5G809361, GRMZM5G811190, GRMZM5G811593, GRMZM5G811633, GRMZM5G811797, GRMZM5G812169, GRMZM5G812270, GRMZM5G814007, GRMZM5G815808, GRMZM5G817182, GRMZM5G819999, GRMZM5G820503, GRMZM5G823824, GRMZM5G824201, GRMZM5G824439,
GRMZM5G824944, GRMZM5G825978, GRMZM5G826700, GRMZM5G828630, GRMZM5G828783, GRMZM5G828945, GRMZM5G832108, GRMZM5G832651, GRMZM5G832672, GRMZM5G834566, GRMZM5G834830, GRMZM5G836886, GRMZM5G838388, GRMZM5G844331, GRMZM5G848205, GRMZM5G850904, GRMZM5G851753, GRMZM5G851815, GRMZM5G853742, GRMZM5G854490, GRMZM5G854499, GRMZM5G854710, GRMZM5G855014, GRMZM5G856002, GRMZM5G856200,
GRMZM5G856306, GRMZM5G857210, GRMZM5G858197, GRMZM5G858249, GRMZM5G862663, GRMZM5G867888, GRMZM5G871995, GRMZM5G873249, GRMZM5G873916, GRMZM5G877708, GRMZM5G878582, GRMZM5G878615, GRMZM5G881066, GRMZM5G881498, GRMZM5G881641, GRMZM5G886688, GRMZM5G887390, GRMZM5G887716, GRMZM5G887803, GRMZM5G890665, GRMZM5G891343, GRMZM5G891724, GRMZM5G895799, GRMZM5G895933, GRMZM5G896048,
GRMZM5G896337, GRMZM5G896826, GRMZM5G899800, GRMZM6G029838, GRMZM6G399977, GRMZM6G404540, GRMZM6G676505, GRMZM6G980248, pco137813, z1C1_5

Regulon: AC187157.4_FG005 targets
Family: HD-ZIP
